PpGpp biosynthesis in Propionispira arboris

Class: Purine metabolism. Proteins placed by automatic annotation (unreviewed entries).

Sub-pathway: ppGpp from GTP
Step 1 of 2: GTP diphosphokinase (EC 2.7.6.5). Genes: SAMN05660742_103258 (A0A1H6W6C1)
  GTP + ATP = guanosine 3'-diphosphate 5'-triphosphate + AMP [RHEA:22088]

Not placed at a step:
Other members. Genes: SAMN05660742_10418 (A0A1H6WW75), SAMN05660742_11318 (A0A1H7AKW5)
